Photosynthesis > photophosphorylation > photosystem II > photosynthetic acclimation > acclimation factor activities > light-responsive regulatory protein (SEP)
Phyllostachys edulis, MapMan bin assignment (PLAZA 5.0)

Identifier: 1.1.1.5.5.3
Parent bin: Photosynthesis > photophosphorylation > photosystem II > photosynthetic acclimation > acclimation factor activities

Genes assigned to this bin (7):
- PH02Gene17748
- PH02Gene18592
- PH02Gene45289
- PH02Gene27820
- PH02Gene33750
- PH02Gene36587
- PH02Gene09496
